Organism: Digitaria exilis
Source: MapMan bin assignment (PLAZA 5.0)

Genes assigned to this bin (2):
- Dexi1A01G0026140
- Dexi1B01G0024980

MapMan bin: Protein biosynthesis > ribosome biogenesis > small ribosomal subunit (SSU) > SSU processome > pre-40S ribosomal subunit nuclear assembly > UtpC module > assembly factor (RRP7)
Identifier: 17.1.3.2.1.4.2
Parent bin: Protein biosynthesis > ribosome biogenesis > small ribosomal subunit (SSU) > SSU processome > pre-40S ribosomal subunit nuclear assembly > UtpC module
